Pathway: Purine metabolism - Herbaspirillum huttiense
KEGG pathway hhf00230
Organism: Herbaspirillum huttiense (Prokaryotes > Bacteria > Betaproteobacteria > Herbaspirillum)
Projected from a reference pathway through KEGG orthologs, so not all of it need apply to this organism.
Only part of this genome's gene assignments is listed here.
Class: Metabolism > Nucleotide metabolism

De novo purine biosynthesis, PRPP + glutamine => IMP (module M00048, complete in this genome):
Step 1: 5-Phospho-alpha-D-ribose 1-diphosphate + L-Glutamine => 5-Phosphoribosylamine. 5-Phosphoribosylamine + Diphosphate + L-Glutamate <=> L-Glutamine + 5-Phospho-alpha-D-ribose 1-diphosphate + H2O (R01072, EC 2.4.2.14). Catalysed by amidophosphoribosyltransferase: purF (E2K99_16920).
Step 2: 5-Phosphoribosylamine => 5'-Phosphoribosylglycinamide. ATP + 5-Phosphoribosylamine + Glycine <=> ADP + Orthophosphate + 5'-Phosphoribosylglycinamide (R04144, EC 6.3.4.13). Catalysed by phosphoribosylamine---glycine ligase: purD (E2K99_18115).
Step 3: 5'-Phosphoribosylglycinamide => 5'-Phosphoribosyl-N-formylglycinamide. 10-Formyltetrahydrofolate + 5'-Phosphoribosylglycinamide <=> Tetrahydrofolate + 5'-Phosphoribosyl-N-formylglycinamide (R04325, EC 2.1.2.2). Catalysed by phosphoribosylglycinamide formyltransferase 1: E2K99_05690. Alternatively: Formate + ATP + 5'-Phosphoribosylglycinamide <=> ADP + Orthophosphate + 5'-Phosphoribosyl-N-formylglycinamide (R06974, EC 6.3.1.21). Catalysed by phosphoribosylglycinamide formyltransferase 2: purT (E2K99_11560).
Step 4: 5'-Phosphoribosyl-N-formylglycinamide => 2-(Formamido)-N1-(5'-phosphoribosyl)acetamidine. ATP + 5'-Phosphoribosyl-N-formylglycinamide + L-Glutamine + H2O <=> ADP + Orthophosphate + 2-(Formamido)-N1-(5'-phosphoribosyl)acetamidine + L-Glutamate (R04463, EC 6.3.5.3). Catalysed by phosphoribosylformylglycinamidine synthase: purL (E2K99_11740).
Step 5: 2-(Formamido)-N1-(5'-phosphoribosyl)acetamidine => Aminoimidazole ribotide. ATP + 2-(Formamido)-N1-(5'-phosphoribosyl)acetamidine <=> ADP + Orthophosphate + Aminoimidazole ribotide (R04208, EC 6.3.3.1). Catalysed by phosphoribosylformylglycinamidine cyclo-ligase: purM (E2K99_03510).
Step 6: Aminoimidazole ribotide => 5-Carboxyamino-1-(5-phospho-D-ribosyl)imidazole. ATP + Aminoimidazole ribotide + HCO3- <=> ADP + Orthophosphate + 5-Carboxyamino-1-(5-phospho-D-ribosyl)imidazole (R07404, EC 6.3.4.18). Catalysed by 5-(carboxyamino)imidazole ribonucleotide synthase: E2K99_03715.
Step 7: 5-Carboxyamino-1-(5-phospho-D-ribosyl)imidazole <=> 1-(5-Phospho-D-ribosyl)-5-amino-4-imidazolecarboxylate (R07405, EC 5.4.99.18). Catalysed by 5-(carboxyamino)imidazole ribonucleotide mutase: purE (E2K99_03710).
Step 8: 1-(5-Phospho-D-ribosyl)-5-amino-4-imidazolecarboxylate <=> 1-(5'-Phosphoribosyl)-5-amino-4-(N-succinocarboxamide)-imidazole. ATP + 1-(5-Phospho-D-ribosyl)-5-amino-4-imidazolecarboxylate + L-Aspartate <=> ADP + Orthophosphate + 1-(5'-Phosphoribosyl)-5-amino-4-(N-succinocarboxamide)-imidazole (R04591, EC 6.3.2.6). Catalysed by phosphoribosylaminoimidazole-succinocarboxamide synthase: E2K99_03705.
Step 9: 1-(5'-Phosphoribosyl)-5-amino-4-(N-succinocarboxamide)-imidazole <=> 1-(5'-Phosphoribosyl)-5-amino-4-imidazolecarboxamide. 1-(5'-Phosphoribosyl)-5-amino-4-(N-succinocarboxamide)-imidazole <=> Fumarate + 1-(5'-Phosphoribosyl)-5-amino-4-imidazolecarboxamide (R04559, EC 4.3.2.2). Catalysed by adenylosuccinate lyase: purB (E2K99_03770).
Step 10: 1-(5'-Phosphoribosyl)-5-amino-4-imidazolecarboxamide => 1-(5'-Phosphoribosyl)-5-formamido-4-imidazolecarboxamide. 10-Formyltetrahydrofolate + 1-(5'-Phosphoribosyl)-5-amino-4-imidazolecarboxamide <=> Tetrahydrofolate + 1-(5'-Phosphoribosyl)-5-formamido-4-imidazolecarboxamide (R04560, EC 2.1.2.3). Catalysed by phosphoribosylaminoimidazolecarboxamide formyltransferase / IMP cyclohydrolase: purH (E2K99_02350).
Step 11: 1-(5'-Phosphoribosyl)-5-formamido-4-imidazolecarboxamide <=> IMP. IMP + H2O <=> 1-(5'-Phosphoribosyl)-5-formamido-4-imidazolecarboxamide (R01127, EC 3.5.4.10). Catalysed by phosphoribosylaminoimidazolecarboxamide formyltransferase / IMP cyclohydrolase: purH.

Adenine ribonucleotide degradation, AMP => Urate (module M00958, complete in this genome):
Step 1: AMP => IMP. Reaction R00181.
Step 2: IMP => Inosine. IMP + H2O <=> Inosine + Orthophosphate (R01126, EC 3.1.3.5). Catalysed by 5'-nucleotidase: E2K99_21870; 5'/3'-nucleotidase: surE (E2K99_15230).
Step 3: From the substrate of step 1: AMP => Adenosine. AMP + H2O <=> Adenosine + Orthophosphate (R00183, EC 3.1.3.5). Catalysed by 5'-nucleotidase: E2K99_21870; 5'/3'-nucleotidase: surE.
Step 4: Adenosine => Inosine. Adenosine + H2O <=> Inosine + Ammonia (R01560, EC 3.5.4.4). Catalysed by purine-nucleoside/S-methyl-5'-thioadenosine phosphorylase / adenosine deaminase: pgeF (E2K99_15430).
Step 5: Inosine <=> Hypoxanthine. Inosine + Orthophosphate <=> Hypoxanthine + alpha-D-Ribose 1-phosphate (R01863, EC 2.4.2.1). Catalysed by purine-nucleoside/S-methyl-5'-thioadenosine phosphorylase / adenosine deaminase: pgeF; purine/pyrimidine-nucleoside phosphorylase: E2K99_07190.
Step 6: Hypoxanthine => Xanthine. Hypoxanthine + NAD+ + H2O <=> Xanthine + NADH + H+ (R01768, EC 1.17.1.4). Catalysed by xanthine dehydrogenase small subunit: xdhA (E2K99_16795); xanthine dehydrogenase large subunit: xdhB (E2K99_16800).
Step 7: Xanthine => Urate. Xanthine + NAD+ + H2O <=> Urate + NADH + H+ (R02103, EC 1.17.1.4). Catalysed by xanthine dehydrogenase small subunit: xdhA; xanthine dehydrogenase large subunit: xdhB.

Guanine ribonucleotide biosynthesis, IMP => GDP,GTP (module M00050, complete in this genome):
Step 1: IMP => Xanthosine 5'-phosphate. IMP + NAD+ + H2O <=> Xanthosine 5'-phosphate + NADH + H+ (R01130, EC 1.1.1.205). Catalysed by IMP dehydrogenase: guaB (E2K99_11520).
Step 2: Xanthosine 5'-phosphate => GMP. ATP + Xanthosine 5'-phosphate + Ammonia <=> AMP + Diphosphate + GMP (R01230, EC 6.3.5.2). Catalysed by GMP synthase (glutamine-hydrolysing): E2K99_00215, guaA (E2K99_11525), E2K99_11700. Alternatively: ATP + Xanthosine 5'-phosphate + L-Glutamine + H2O <=> AMP + Diphosphate + GMP + L-Glutamate (R01231, EC 6.3.5.2). Catalysed by GMP synthase (glutamine-hydrolysing): E2K99_00215, guaA, E2K99_11700.
Step 3: GMP <=> GDP. ATP + GMP <=> ADP + GDP (R00332, EC 2.7.4.8). Catalysed by guanylate kinase: E2K99_11135.
Step 4: GDP <=> GTP. ATP + GDP <=> ADP + GTP (R00330, EC 2.7.4.6). Catalysed by nucleoside-diphosphate kinase: E2K99_15195.

Adenine ribonucleotide biosynthesis, IMP => ADP,ATP (module M00049, complete in this genome):
Step 1: IMP => N6-(1,2-Dicarboxyethyl)-AMP. GTP + IMP + L-Aspartate <=> GDP + Orthophosphate + N6-(1,2-Dicarboxyethyl)-AMP (R01135, EC 6.3.4.4). Catalysed by adenylosuccinate synthase: E2K99_15130.
Step 2: N6-(1,2-Dicarboxyethyl)-AMP => AMP. N6-(1,2-Dicarboxyethyl)-AMP <=> Fumarate + AMP (R01083, EC 4.3.2.2). Catalysed by adenylosuccinate lyase: purB.
Step 3: AMP <=> ADP. ATP + AMP <=> 2 ADP (R00127, EC 2.7.4.3). Catalysed by adenylate kinase: E2K99_05660.
Step 4: ADP <=> ATP. ATP + NDP <=> ADP + Nucleoside triphosphate (R00331, EC 2.7.4.6). Catalysed by nucleoside-diphosphate kinase: E2K99_15195.

Deoxyribonucleotide biosynthesis, ADP/GDP/CDP/UDP => dATP/dGTP/dCTP/dUTP (module M00053, complete in this genome):
Step 1: ADP => dADP. dADP + Thioredoxin disulfide + H2O <=> Thioredoxin + ADP (R02017, EC 1.17.4.1). Catalysed by ribonucleoside-diphosphate reductase alpha chain: E2K99_02170; ribonucleoside-diphosphate reductase beta chain: E2K99_02195.
Step 2: dADP <=> dATP. ATP + dADP <=> ADP + dATP (R01137, EC 2.7.4.6). Catalysed by nucleoside-diphosphate kinase: E2K99_15195.
Step 3: New starting compound: GDP => dGDP. dGDP + Thioredoxin disulfide + H2O <=> GDP + Thioredoxin (R02019, EC 1.17.4.1). Catalysed by ribonucleoside-diphosphate reductase alpha chain: E2K99_02170; ribonucleoside-diphosphate reductase beta chain: E2K99_02195.
Step 4: dGDP <=> dGTP. ATP + dGDP <=> ADP + dGTP (R01857, EC 2.7.4.6). Catalysed by nucleoside-diphosphate kinase: E2K99_15195.
Step 5: New starting compound: CDP => dCDP. dCDP + Thioredoxin disulfide + H2O <=> Thioredoxin + CDP (R02024, EC 1.17.4.1). Catalysed by ribonucleoside-diphosphate reductase alpha chain: E2K99_02170; ribonucleoside-diphosphate reductase beta chain: E2K99_02195.
Step 6: dCDP => dCTP. ATP + dCDP <=> ADP + dCTP (R02326, EC 2.7.4.6). Catalysed by nucleoside-diphosphate kinase: E2K99_15195.
Step 7: New starting compound: UDP => dUDP. dUDP + Thioredoxin disulfide + H2O <=> Thioredoxin + UDP (R02018, EC 1.17.4.1). Catalysed by ribonucleoside-diphosphate reductase alpha chain: E2K99_02170; ribonucleoside-diphosphate reductase beta chain: E2K99_02195.
Step 8: dUDP => dUTP. ATP + dUDP <=> ADP + dUTP (R02331, EC 2.7.4.6). Catalysed by nucleoside-diphosphate kinase: E2K99_15195.

Guanine ribonucleotide degradation, GMP => Urate (module M00959, complete in this genome):
Step 1: GMP => Guanosine. GMP + H2O <=> Guanosine + Orthophosphate (R01227, EC 3.1.3.5). Catalysed by 5'-nucleotidase: E2K99_21870; 5'/3'-nucleotidase: surE.
Step 2: Guanosine <=> Guanine. Guanosine + Orthophosphate <=> Guanine + alpha-D-Ribose 1-phosphate (R02147, EC 2.4.2.1). Catalysed by purine-nucleoside/S-methyl-5'-thioadenosine phosphorylase / adenosine deaminase: pgeF; purine/pyrimidine-nucleoside phosphorylase: E2K99_07190.
Step 3: Guanine => Xanthine. Guanine + H2O <=> Xanthine + Ammonia (R01676, EC 3.5.4.3). Catalysed by guanine deaminase: guaD (E2K99_16810).
Step 4: Xanthine => Urate. Reaction R02103 (xdhA, xdhB), as in step 7 of module M00958.

Purine degradation, xanthine => urea (module M00546, partly present):
Step 1: Xanthine => Urate. Reaction R02103 (xdhA, xdhB), as in step 7 of module M00958.
Step 2: Urate => 5-Hydroxyisourate. Urate + NADH + H+ + Oxygen <=> 5-Hydroxyisourate + NAD+ + H2O (R09514, EC 1.14.13.113). Catalysed by FAD-dependent urate hydroxylase: E2K99_07935.
Step 3: 5-Hydroxyisourate => 5-Hydroxy-2-oxo-4-ureido-2,5-dihydro-1H-imidazole-5-carboxylate. 5-Hydroxyisourate + H2O <=> 5-Hydroxy-2-oxo-4-ureido-2,5-dihydro-1H-imidazole-5-carboxylate (R06601, EC 3.5.2.17). Catalysed by 5-hydroxyisourate hydrolase: uraH (E2K99_16690).
Step 4: 5-Hydroxy-2-oxo-4-ureido-2,5-dihydro-1H-imidazole-5-carboxylate => (S)-Allantoin. Reaction R06604.
Step 5: (S)-Allantoin <=> Allantoate. (S)-Allantoin + H2O <=> Allantoate (R02425, EC 3.5.2.5). Catalysed by allantoinase: puuE (E2K99_21985).
Step 6: Allantoate <=> Urea. Reaction R02422.

Further reactions:
* D-Ribose 5-phosphate => 5-Phospho-alpha-D-ribose 1-diphosphate. ATP + D-Ribose 5-phosphate <=> AMP + 5-Phospho-alpha-D-ribose 1-diphosphate (R01049, EC 2.7.6.1). Catalysed by ribose-phosphate pyrophosphokinase: E2K99_20130.
* AMP => Adenine. AMP + H2O <=> Adenine + D-Ribose 5-phosphate (R00182, EC 3.2.2.4). Catalysed by AMP nucleosidase: E2K99_20185.
* Adenine => Hypoxanthine. Adenine + H2O <=> Hypoxanthine + Ammonia (R01244, EC 3.5.4.2). Catalysed by adenine deaminase: E2K99_21960.
* dAMP <=> dADP. ATP + dAMP <=> ADP + dADP (R01547, EC 2.7.4.3). Catalysed by adenylate kinase: E2K99_05660.
* dAMP <=> Deoxyadenosine. dAMP + H2O <=> Deoxyadenosine + Orthophosphate (R02088, EC 3.1.3.5). Catalysed by 5'-nucleotidase: E2K99_21870; 5'/3'-nucleotidase: surE.
* Adenosine <=> AMP. ATP + Adenosine <=> ADP + AMP (R00185, EC 2.7.1.20). Catalysed by adenosine kinase: E2K99_02215.
* Adenosine <=> Adenine. Adenosine + Orthophosphate <=> Adenine + alpha-D-Ribose 1-phosphate (R01561, EC 2.4.2.1). Catalysed by purine-nucleoside/S-methyl-5'-thioadenosine phosphorylase / adenosine deaminase: pgeF; purine/pyrimidine-nucleoside phosphorylase: E2K99_07190.
* Xanthosine 5'-phosphate => Xanthosine. Xanthosine 5'-phosphate + H2O <=> Xanthosine + Orthophosphate (R02719, EC 3.1.3.5). Catalysed by 5'-nucleotidase: E2K99_21870; 5'/3'-nucleotidase: surE.
* Xanthosine <=> Xanthine. Xanthosine + Orthophosphate <=> Xanthine + alpha-D-Ribose 1-phosphate (R02297, EC 2.4.2.1). Catalysed by purine/pyrimidine-nucleoside phosphorylase: E2K99_07190.
* (S)-Allantoin <=> (R)(-)-Allantoin (R03925, EC 5.1.99.3). Catalysed by allantoin racemase: E2K99_21980.
* Allantoate => (S)-Ureidoglycine. Allantoate + H2O <=> (S)-Ureidoglycine + Ammonia + CO2 (R02423, EC 3.5.3.9). Catalysed by allantoate deiminase: E2K99_23890.
* Urea => HCO3- + Ammonia. Urea + 2 H2O <=> HCO3- + 2 Ammonia (R13420, EC 3.5.1.5). Catalysed by urease subunit alpha: ureC (E2K99_24885); urease subunit beta: E2K99_24880; urease subunit gamma: E2K99_24875.
* Oxamate => Oxalate + Ammonia. Oxamate + H2O <=> Oxalate + Ammonia (R11617, EC 3.5.1.126). Catalysed by oxamate amidohydrolase: E2K99_19305.
* P1,P4-Bis(5'-adenosyl)tetraphosphate => ADP. P1,P4-Bis(5'-adenosyl)tetraphosphate + H2O <=> 2 ADP (R00125, EC 3.6.1.41). Catalysed by bis(5'-nucleosyl)-tetraphosphatase (symmetrical): E2K99_02645.
* ATP => 3',5'-Cyclic AMP. ATP <=> 3',5'-Cyclic AMP + Diphosphate (R00089, EC 4.6.1.1). Catalysed by adenylate cyclase: E2K99_01600.
* 3',5'-Cyclic AMP => AMP. 3',5'-Cyclic AMP + H2O <=> AMP (R00191, EC 3.1.4.53). Catalysed by 3',5'-cyclic-AMP phosphodiesterase: E2K99_03355.
* dGTP => dGMP. dGTP + H2O <=> dGMP + Diphosphate (R01855, EC 3.6.1.-). Catalysed by XTP/dITP diphosphohydrolase: rdgB (E2K99_11150).
* dGMP <=> Deoxyguanosine. dGMP + H2O <=> Deoxyguanosine + Orthophosphate (R01968, EC 3.1.3.5). Catalysed by 5'-nucleotidase: E2K99_21870; 5'/3'-nucleotidase: surE.
* dGMP <=> dGDP. ATP + dGMP <=> ADP + dGDP (R02090, EC 2.7.4.8). Catalysed by guanylate kinase: E2K99_11135.
* N6-Succino-2-amino-2'-deoxyadenylate => dZMP. N6-Succino-2-amino-2'-deoxyadenylate <=> dZMP + Fumarate (R12851, EC 4.3.2.2). Catalysed by adenylosuccinate lyase: purB.
* dZMP => dZDP. dZMP + ATP <=> dZDP + ADP (R12852, EC 2.7.4.8). Catalysed by guanylate kinase: E2K99_11135.
* dZDP => dZTP. dZDP + ATP <=> dZTP + ADP (R12853, EC 2.7.4.6). Catalysed by nucleoside-diphosphate kinase: E2K99_15195.
* dGTP => Deoxyguanosine. dGTP + H2O <=> Deoxyguanosine + Triphosphate (R01856, EC 3.1.5.1). Catalysed by dGTPase: E2K99_21675.
* GTP => Guanosine 3'-diphosphate 5'-triphosphate. ATP + GTP <=> AMP + Guanosine 3'-diphosphate 5'-triphosphate (R00429, EC 2.7.6.5). Catalysed by GTP pyrophosphokinase: E2K99_10035; GTP diphosphokinase / guanosine-3',5'-bis(diphosphate) 3'-diphosphatase: E2K99_11125.
* Guanosine 3'-diphosphate 5'-triphosphate <=> Guanosine 3',5'-bis(diphosphate). Guanosine 3'-diphosphate 5'-triphosphate + H2O <=> Guanosine 3',5'-bis(diphosphate) + Orthophosphate (R03409, EC 3.6.1.11, 3.6.1.40). Catalysed by exopolyphosphatase / guanosine-5'-triphosphate,3'-diphosphate pyrophosphatase: E2K99_09625.
* Guanosine 3',5'-bis(diphosphate) <=> GDP. Guanosine 3',5'-bis(diphosphate) + H2O <=> GDP + Diphosphate (R00336, EC 3.1.7.2). Catalysed by GTP diphosphokinase / guanosine-3',5'-bis(diphosphate) 3'-diphosphatase: E2K99_11125.
* GTP => 3',5'-Cyclic GMP. GTP <=> 3',5'-Cyclic GMP + Diphosphate (R00434, EC 4.6.1.1). Catalysed by adenylate cyclase: E2K99_01600.
* IDP <=> ITP. ATP + IDP <=> ADP + ITP (R00722, EC 2.7.4.6). Catalysed by nucleoside-diphosphate kinase: E2K99_15195.
* ITP => IMP. ITP + H2O <=> IMP + Diphosphate (R00720, EC 3.6.1.66). Catalysed by XTP/dITP diphosphohydrolase: rdgB.
* ADP-ribose => D-Ribose 5-phosphate. ADP-ribose + H2O <=> AMP + D-Ribose 5-phosphate (R01054, EC 3.6.1.13, 3.6.1.-). Catalysed by ADP-ribose diphosphatase: E2K99_09015.
* alpha-D-Ribose 1-phosphate <=> D-Ribose 5-phosphate (R01057, EC 5.4.2.2). Catalysed by phosphoglucomutase: E2K99_14195; phosphomannomutase / phosphoglucomutase: E2K99_02755.
* XTP => Xanthosine 5'-phosphate. XTP + H2O <=> Xanthosine 5'-phosphate + Diphosphate (R02720, EC 3.6.1.66). Catalysed by XTP/dITP diphosphohydrolase: rdgB.
* dIDP <=> dITP. ATP + dIDP <=> ADP + dITP (R03530, EC 2.7.4.6). Catalysed by nucleoside-diphosphate kinase: E2K99_15195.
* dITP => 2'-Deoxyinosine 5'-phosphate. dITP + H2O <=> 2'-Deoxyinosine 5'-phosphate + Diphosphate (R03531, EC 3.6.1.66). Catalysed by XTP/dITP diphosphohydrolase: rdgB.
* 3'-AMP => Adenosine. 3'-AMP + H2O <=> Adenosine + Orthophosphate (R01562, EC 3.1.3.6). Catalysed by 5'/3'-nucleotidase: surE.
* Guanosine 3'-phosphate => Guanosine. Guanosine 3'-phosphate + H2O <=> Guanosine + Orthophosphate (R02148, EC 3.1.3.6). Catalysed by 5'/3'-nucleotidase: surE.
* Sulfate => Adenylyl sulfate. ATP + Sulfate <=> Diphosphate + Adenylyl sulfate (R00529, EC 2.7.7.4). Catalysed by sulfate adenylyltransferase subunit 1: E2K99_15985; sulfate adenylyltransferase subunit 2: cysD (E2K99_15980).

Modules complete in this genome:
* De novo purine biosynthesis, PRPP + glutamine => IMP (M00048)
* Adenine ribonucleotide biosynthesis, IMP => ADP,ATP (M00049)
* Guanine ribonucleotide biosynthesis, IMP => GDP,GTP (M00050)
* Deoxyribonucleotide biosynthesis, ADP/GDP/CDP/UDP => dATP/dGTP/dCTP/dUTP (M00053)
* PRPP biosynthesis, ribose-5P => PRPP (M00005)
* Guanine ribonucleotide degradation, GMP => Urate (M00959)
* Adenine ribonucleotide degradation, AMP => Urate (M00958)
